Organism: Glycine max
Source: MapMan bin assignment (MapMan store resource 533)

Carotenes (21):
PDS1, LOC100776690, LOC100127420, LOC100780932, LOC100810895, LOC100790686, LOC100795360, LOC100783830, LOC100788180, LOC100776503, LOC100816122, LOC100782394, LOC100786911, LOC100811518, LOC100817119, LOC100793910, LOC100811616, LOC100807453, LOC100798275, LOC100820507, LOC100776502

Xanthophylls (20):
BCH2 BCH3 BCH4 BCH5 CYP97B2 CYP97C10 glyma.01g186200 glyma.01g226500 glyma.08g365700 LOC100305914 LOC100306249 LOC100778118 LOC100778602 LOC100791400 LOC100797221 LOC100803324 LOC100806791 LOC100816085 LOC100820171 ZEP

Apocarotenoids (7):
- glyma.12g236700
- LOC100777875 (probable carotenoid cleavage dioxygenase 4, chloroplastic)
- LOC100789210 (carotenoid 9,10(9',10')-cleavage dioxygenase 1)
- LOC100815734 (carotenoid 9,10(9',10')-cleavage dioxygenase 1)
- LOC100817207 (carotenoid 9,10(9',10')-cleavage dioxygenase 1)
- LOC100817738 (carotenoid 9,10(9',10')-cleavage dioxygenase)
- LOC113001478 (9-cis-epoxycarotenoid dioxygenase NCED1, chloroplastic)

MapMan bin: Secondary metabolism > terpenoids > carotenoid biosynthesis
Identifier: 9.1.6
Parent bin: Secondary metabolism > terpenoids
Child terms with annotated genes: Secondary metabolism > terpenoids > carotenoid biosynthesis > carotenes (21); Secondary metabolism > terpenoids > carotenoid biosynthesis > xanthophylls (20); Secondary metabolism > terpenoids > carotenoid biosynthesis > apocarotenoids (7)
